Organism: Carica papaya
Source: MapMan bin assignment (PLAZA 5.0)

Genes assigned to this bin (1):
- Cpa.g.sc17.194

MapMan bin: Nutrient uptake > nitrogen assimilation > nitrate uptake system > nitrate-CPK-NLP signalling network > nitrate response regulator kinase (CPK10/30)
Identifier: 25.1.2.4.1
Parent bin: Nutrient uptake > nitrogen assimilation > nitrate uptake system > nitrate-CPK-NLP signalling network
